DNA damage response > base excision repair (BER) > formamidopyrimidine-DNA glycosylase (FPG1)
Setaria viridis, MapMan bin assignment (PLAZA 5.0)

Identifier: 14.5.1
Parent bin: DNA damage response > base excision repair (BER)

Genes assigned to this bin (3):
- LOC117846919 (formamidopyrimidine-DNA glycosylase)
- LOC117850227 (formamidopyrimidine-DNA glycosylase)
- LOC117852851 (formamidopyrimidine-DNA glycosylase)
